One carbon pool by folate in Saccharomyces cerevisiae S288C
Subsystem of ecModel_batch (Yeast-Species-GEMs, ec_Saccharomyces_cerevisiae_GEM), a genome-scale metabolic model of Saccharomyces cerevisiae S288C. It holds 80 reactions and 20 genes.

1. 5-formethyltetrahydrofolate cyclo-ligase (No1)
   5-formyltetrahydrofolic acid + ATP + 1.7042e-05 prot_P40099 => 5,10-methenyl-THF + ADP + phosphate  (cytoplasm)
   Genes: FAU1 [YER183C]

2. methenyltetrahydrofolate cyclohydrolase (arm)
   5,10-methenyl-THF + H2O => pmet_r_0725  (cytoplasm)
   Genes: MIS1 [YBR084W] or ADE3 [YGR204W]

3. methenyltetrahydrofolate cyclohydrolase (No1)
   3.2015e-07 prot_P09440 + pmet_r_0725 => 10-formyl-THF + H+  (cytoplasm)
   Genes: MIS1 [YBR084W]

4. glycinamide ribotide transformylase (No1)
   10-formyl-THF + 5-phospho-ribosyl-glycineamide + 3.7037e-05 prot_P04161 => 5'-phosphoribosyl-N-formylglycineamide + H+ + THF  (cytoplasm)
   Genes: ADE8 [YDR408C]

5. formate-tetrahydrofolate ligase (arm)
   ATP + formate + THF => pmet_r_0446  (cytoplasm)
   Genes: MIS1 [YBR084W] or ADE3 [YGR204W]

6. formate-tetrahydrofolate ligase (No1)
   pmet_r_0446 + 4.5687e-05 prot_P09440 => 10-formyl-THF + ADP + phosphate  (cytoplasm)
   Genes: MIS1 [YBR084W]

7. phosphoribosylaminoimidazolecarboxamide formyltransferase (arm)
   10-formyl-THF + AICAR => pmet_r_0912  (cytoplasm)
   Genes: ADE16 [YLR028C] or ADE17 [YMR120C]

8. phosphoribosylaminoimidazolecarboxamide formyltransferase (No1)
   3.23e-05 prot_P54113 + pmet_r_0912 => phosphoribosyl-formamido-carboxamide + THF  (cytoplasm)
   Genes: ADE16 [YLR028C]

9. inosine monophosphate cyclohydrolase (arm)
   phosphoribosyl-formamido-carboxamide => pmet_r_0570  (cytoplasm)
   Genes: ADE16 [YLR028C] or ADE17 [YMR120C]

10. inosine monophosphate cyclohydrolase (No1)
   pmet_r_0570 + 3.23e-05 prot_P54113 => H2O + IMP  (cytoplasm)
   Genes: ADE16 [YLR028C]

11. inosine monophosphate cyclohydrolase (reversible) (arm)
   H2O + IMP => pmet_r_0570_REV  (cytoplasm)
   Genes: ADE16 [YLR028C] or ADE17 [YMR120C]

12. inosine monophosphate cyclohydrolase (reversible) (No1)
   3.23e-05 prot_P54113 + pmet_r_0570_REV => phosphoribosyl-formamido-carboxamide  (cytoplasm)
   Genes: ADE16 [YLR028C]

13. phosphoribosylaminoimidazolecarboxamide formyltransferase (reversible) (arm)
   phosphoribosyl-formamido-carboxamide + THF => pmet_r_0912_REV  (cytoplasm)
   Genes: ADE16 [YLR028C] or ADE17 [YMR120C]

14. phosphoribosylaminoimidazolecarboxamide formyltransferase (reversible) (No1)
   3.23e-05 prot_P54113 + pmet_r_0912_REV => 10-formyl-THF + AICAR  (cytoplasm)
   Genes: ADE16 [YLR028C]

15. formate-tetrahydrofolate ligase (reversible) (arm)
   10-formyl-THF + ADP + phosphate => pmet_r_0446_REV  (cytoplasm)
   Genes: MIS1 [YBR084W] or ADE3 [YGR204W]

16. formate-tetrahydrofolate ligase (reversible) (No1)
   3.2015e-07 prot_P09440 + pmet_r_0446_REV => ATP + formate + THF  (cytoplasm)
   Genes: MIS1 [YBR084W]

17. glycine hydroxymethyltransferase (arm)
   L-serine + THF => pmet_r_0502  (cytoplasm)
   Genes: SHM1 [YBR263W] or SHM2 [YLR058C]

18. glycine hydroxymethyltransferase (No1)
   pmet_r_0502 + 1.8519e-05 prot_P37292 => 5,10-methylenetetrahydrofolate + H2O + L-glycine  (cytoplasm)
   Genes: SHM1 [YBR263W]

19. 5,10-methylenetetrahydrofolate reductase (NADPH) (arm)
   5,10-methylenetetrahydrofolate + 2 H+ + NADPH => pmet_r_0080  (cytoplasm)
   Genes: MET13 [YGL125W] or MET12 [YPL023C]

20. 5,10-methylenetetrahydrofolate reductase (NADPH) (No1)
   pmet_r_0080 + 1.7361e-06 prot_P53128 => 5-methyltetrahydrofolate + NADP(+)  (cytoplasm)
   Genes: MET13 [YGL125W]

21. methylenetetrahydrofolate dehydrogenase (NADP) (arm)
   5,10-methylenetetrahydrofolate + NADP(+) => pmet_r_0732  (cytoplasm)
   Genes: MIS1 [YBR084W] or ADE3 [YGR204W]

22. methylenetetrahydrofolate dehydrogenase (NADP) (No1)
   3.2015e-07 prot_P09440 + pmet_r_0732 => 5,10-methenyl-THF + NADPH  (cytoplasm)
   Genes: MIS1 [YBR084W]

23. methylenetetrahydrofolate dehydrogenase (NADP) (reversible) (arm)
   5,10-methenyl-THF + NADPH => pmet_r_0732_REV  (cytoplasm)
   Genes: MIS1 [YBR084W] or ADE3 [YGR204W]

24. methylenetetrahydrofolate dehydrogenase (NADP) (reversible) (No1)
   3.2015e-07 prot_P09440 + pmet_r_0732_REV => 5,10-methylenetetrahydrofolate + NADP(+)  (cytoplasm)
   Genes: MIS1 [YBR084W]

25. methylenetetrahydrofolate dehydrogenase (NAD) (No1)
   5,10-methylenetetrahydrofolate + NAD + 9.6451e-06 prot_Q02046 => 5,10-methenyl-THF + NADH  (cytoplasm)
   Genes: MTD1 [YKR080W]

26. thymidylate synthase (No1)
   5,10-methylenetetrahydrofolate + dUMP + 5.787e-06 prot_P06785 => dihydrofolic acid + dTMP  (cytoplasm)
   Genes: CDC21 [YOR074C]

27. dihydrofolate reductase (No1)
   dihydrofolic acid + H+ + NADPH + 5.4466e-06 prot_P07807 => NADP(+) + THF  (cytoplasm)
   Genes: DFR1 [YOR236W]

28. glycine hydroxymethyltransferase (reversible) (arm)
   5,10-methylenetetrahydrofolate + H2O + L-glycine => pmet_r_0502_REV  (cytoplasm)
   Genes: SHM1 [YBR263W] or SHM2 [YLR058C]

29. glycine hydroxymethyltransferase (reversible) (No1)
   1.7581e-05 prot_P37292 + pmet_r_0502_REV => L-serine + THF  (cytoplasm)
   Genes: SHM1 [YBR263W]

30. glycine hydroxymethyltransferase (reversible) (No2)
   1.7581e-05 prot_P37291 + pmet_r_0502_REV => L-serine + THF  (cytoplasm)
   Genes: SHM2 [YLR058C]

31. methylenetetrahydrofolate dehydrogenase (NADP) (reversible) (No2)
   3.2015e-07 prot_P07245 + pmet_r_0732_REV => 5,10-methylenetetrahydrofolate + NADP(+)  (cytoplasm)
   Genes: ADE3 [YGR204W]

32. methylenetetrahydrofolate dehydrogenase (NADP) (No2)
   3.2015e-07 prot_P07245 + pmet_r_0732 => 5,10-methenyl-THF + NADPH  (cytoplasm)
   Genes: ADE3 [YGR204W]

33. 5,10-methylenetetrahydrofolate reductase (NADPH) (No2)
   pmet_r_0080 + 1.7361e-06 prot_P46151 => 5-methyltetrahydrofolate + NADP(+)  (cytoplasm)
   Genes: MET12 [YPL023C]

34. glycine hydroxymethyltransferase (No2)
   pmet_r_0502 + 1.8519e-05 prot_P37291 => 5,10-methylenetetrahydrofolate + H2O + L-glycine  (cytoplasm)
   Genes: SHM2 [YLR058C]

35. formate-tetrahydrofolate ligase (reversible) (No2)
   3.2015e-07 prot_P07245 + pmet_r_0446_REV => ATP + formate + THF  (cytoplasm)
   Genes: ADE3 [YGR204W]

36. methenyltetrahydrofolate cyclohydrolase (reversible) (arm)
   10-formyl-THF + H+ => pmet_r_0725_REV  (cytoplasm)
   Genes: MIS1 [YBR084W] or ADE3 [YGR204W]

37. methenyltetrahydrofolate cyclohydrolase (reversible) (No1)
   3.2015e-07 prot_P09440 + pmet_r_0725_REV => 5,10-methenyl-THF + H2O  (cytoplasm)
   Genes: MIS1 [YBR084W]

38. methenyltetrahydrofolate cyclohydrolase (reversible) (No2)
   3.2015e-07 prot_P07245 + pmet_r_0725_REV => 5,10-methenyl-THF + H2O  (cytoplasm)
   Genes: ADE3 [YGR204W]

39. phosphoribosylaminoimidazolecarboxamide formyltransferase (reversible) (No2)
   3.23e-05 prot_P38009 + pmet_r_0912_REV => 10-formyl-THF + AICAR  (cytoplasm)
   Genes: ADE17 [YMR120C]

40. inosine monophosphate cyclohydrolase (reversible) (No2)
   3.23e-05 prot_P38009 + pmet_r_0570_REV => phosphoribosyl-formamido-carboxamide  (cytoplasm)
   Genes: ADE17 [YMR120C]

41. inosine monophosphate cyclohydrolase (No2)
   pmet_r_0570 + 3.23e-05 prot_P38009 => H2O + IMP  (cytoplasm)
   Genes: ADE17 [YMR120C]

42. phosphoribosylaminoimidazolecarboxamide formyltransferase (No2)
   3.23e-05 prot_P38009 + pmet_r_0912 => phosphoribosyl-formamido-carboxamide + THF  (cytoplasm)
   Genes: ADE17 [YMR120C]

43. formate-tetrahydrofolate ligase (No2)
   pmet_r_0446 + 4.5687e-05 prot_P07245 => 10-formyl-THF + ADP + phosphate  (cytoplasm)
   Genes: ADE3 [YGR204W]

44. methenyltetrahydrofolate cyclohydrolase (No2)
   3.2015e-07 prot_P07245 + pmet_r_0725 => 10-formyl-THF + H+  (cytoplasm)
   Genes: ADE3 [YGR204W]

45. dihydrofolate reductase (No1)
   dihydrofolic acid [mitochondrion] + H+ [mitochondrion] + NADPH [mitochondrion] + 5.4466e-06 prot_P07807 [cytoplasm] => NADP(+) [mitochondrion] + THF [mitochondrion]
   Genes: DFR1 [YOR236W]

46. methylenetetrahydrofolate dehydrogenase (NADP) (arm)
   5,10-methylenetetrahydrofolate + NADP(+) => pmet_r_0733  (mitochondrion)
   Genes: MIS1 [YBR084W] or ADE3 [YGR204W]

47. methylenetetrahydrofolate dehydrogenase (NADP) (No1)
   3.2015e-07 prot_P09440 [cytoplasm] + pmet_r_0733 [mitochondrion] => 5,10-methenyl-THF [mitochondrion] + NADPH [mitochondrion]
   Genes: MIS1 [YBR084W]

48. methenyltetrahydrifikate cyclohydrolase (arm)
   5,10-methenyl-THF + H2O => pmet_r_0724  (mitochondrion)
   Genes: MIS1 [YBR084W] or ADE3 [YGR204W]

49. methenyltetrahydrifikate cyclohydrolase (No1)
   3.2015e-07 prot_P09440 [cytoplasm] + pmet_r_0724 [mitochondrion] => 10-formyl-THF [mitochondrion] + H+ [mitochondrion]
   Genes: MIS1 [YBR084W]

50. methionyl-tRNA formyltransferase (No1)
   10-formyl-THF [mitochondrion] + Met-tRNA(Met) [mitochondrion] + 0.0021368 prot_P32785 [cytoplasm] => fMet-tRNA(fMet) [mitochondrion] + H+ [mitochondrion] + THF [mitochondrion]
   Genes: FMT1 [YBL013W]

51. formate-tetrahydrofolate ligase (arm)
   ATP + formate + THF => pmet_r_0447  (mitochondrion)
   Genes: MIS1 [YBR084W] or ADE3 [YGR204W]

52. formate-tetrahydrofolate ligase (No1)
   4.5687e-05 prot_P09440 [cytoplasm] + pmet_r_0447 [mitochondrion] => 10-formyl-THF [mitochondrion] + ADP [mitochondrion] + phosphate [mitochondrion]
   Genes: MIS1 [YBR084W]

53. formate-tetrahydrofolate ligase (reversible) (arm)
   10-formyl-THF + ADP + phosphate => pmet_r_0447_REV  (mitochondrion)
   Genes: MIS1 [YBR084W] or ADE3 [YGR204W]

54. formate-tetrahydrofolate ligase (reversible) (No1)
   3.2015e-07 prot_P09440 [cytoplasm] + pmet_r_0447_REV [mitochondrion] => ATP [mitochondrion] + formate [mitochondrion] + THF [mitochondrion]
   Genes: MIS1 [YBR084W]

55. glycine cleavage system (No1)
   L-glycine [mitochondrion] + NAD [mitochondrion] + THF [mitochondrion] + 1.6898e-07 prot_P09624 [cytoplasm] + 1.6898e-07 prot_P39726 [cytoplasm] + 1.6898e-07 prot_P48015 [cytoplasm] + 1.6898e-07 prot_P49095 [cytoplasm] => 5,10-methylenetetrahydrofolate [mitochondrion] + ammonium [mitochondrion] + CO2 [mitochondrion] + NADH [mitochondrion]
   Genes: GCV3 [YAL044C] and GCV1 [YDR019C] and LPD1 [YFL018C] and GCV2 [YMR189W]

56. glycine hydroxymethyltransferase (reversible) (arm)
   5,10-methylenetetrahydrofolate + H2O + L-glycine => pmet_r_0503_REV  (mitochondrion)
   Genes: SHM1 [YBR263W] or SHM2 [YLR058C]

57. glycine hydroxymethyltransferase (reversible) (No1)
   1.7581e-05 prot_P37292 [cytoplasm] + pmet_r_0503_REV [mitochondrion] => L-serine [mitochondrion] + THF [mitochondrion]
   Genes: SHM1 [YBR263W]

58. glycine hydroxymethyltransferase (arm)
   L-serine + THF => pmet_r_0503  (mitochondrion)
   Genes: SHM1 [YBR263W] or SHM2 [YLR058C]

59. glycine hydroxymethyltransferase (No1)
   1.8519e-05 prot_P37292 [cytoplasm] + pmet_r_0503 [mitochondrion] => 5,10-methylenetetrahydrofolate [mitochondrion] + H2O [mitochondrion] + L-glycine [mitochondrion]
   Genes: SHM1 [YBR263W]

60. glycine-cleavage complex (lipoamide) (No1)
   H+ [mitochondrion] + L-glycine [mitochondrion] + lipoamide [mitochondrion] + 4.2801e-07 prot_P09624 [cytoplasm] + 4.2801e-07 prot_P39726 [cytoplasm] + 4.2801e-07 prot_P48015 [cytoplasm] + 4.2801e-07 prot_P49095 [cytoplasm] => CO2 [mitochondrion] + S(8)-aminomethyldihydrolipoamide [mitochondrion]
   Genes: GCV3 [YAL044C] and GCV1 [YDR019C] and LPD1 [YFL018C] and GCV2 [YMR189W]

61. glycine-cleavage system (lipoamide) (No1)
   S(8)-aminomethyldihydrolipoamide [mitochondrion] + THF [mitochondrion] + 1.6898e-07 prot_P09624 [cytoplasm] + 1.6898e-07 prot_P39726 [cytoplasm] + 1.6898e-07 prot_P48015 [cytoplasm] + 1.6898e-07 prot_P49095 [cytoplasm] => 5,10-methylenetetrahydrofolate [mitochondrion] + ammonium [mitochondrion] + dihydrolipoamide [mitochondrion]
   Genes: GCV3 [YAL044C] and GCV1 [YDR019C] and LPD1 [YFL018C] and GCV2 [YMR189W]

62. glycine-cleavage complex (lipoamide) (arm)
   dihydrolipoamide + NAD => pmet_r_0505  (mitochondrion)
   Genes: (GCV3 [YAL044C] and GCV1 [YDR019C] and LPD1 [YFL018C] and GCV2 [YMR189W]) or (KGD2 [YDR148C] and LPD1 [YFL018C] and KGD1 [YIL125W])

63. glycine-cleavage complex (lipoamide) (No1)
   3.0899e-07 prot_P09624 [cytoplasm] + 3.0899e-07 prot_P39726 [cytoplasm] + 3.0899e-07 prot_P48015 [cytoplasm] + 3.0899e-07 prot_P49095 [cytoplasm] + pmet_r_0505 [mitochondrion] => H+ [mitochondrion] + lipoamide [mitochondrion] + NADH [mitochondrion]
   Genes: GCV3 [YAL044C] and GCV1 [YDR019C] and LPD1 [YFL018C] and GCV2 [YMR189W]

64. glycine-cleavage complex (lipoamide) (No2)
   3.0899e-07 prot_P09624 [cytoplasm] + pmet_r_0505 [mitochondrion] + 3.0899e-07 prot_P19262 [cytoplasm] + 3.0899e-07 prot_P20967 [cytoplasm] => H+ [mitochondrion] + lipoamide [mitochondrion] + NADH [mitochondrion]
   Genes: KGD2 [YDR148C] and LPD1 [YFL018C] and KGD1 [YIL125W]

65. glycine-cleavage complex (lipoylprotein) (No1)
   H+ [mitochondrion] + L-glycine [mitochondrion] + lipoylprotein [mitochondrion] + 1.6898e-07 prot_P09624 [cytoplasm] + 1.6898e-07 prot_P39726 [cytoplasm] + 1.6898e-07 prot_P48015 [cytoplasm] + 1.6898e-07 prot_P49095 [cytoplasm] => CO2 [mitochondrion] + S(8)-aminomethyldihydrolipoylprotein [mitochondrion]
   Genes: GCV3 [YAL044C] and GCV1 [YDR019C] and LPD1 [YFL018C] and GCV2 [YMR189W]

66. glycine-cleavage complex (lipoylprotein) (No1)
   S(8)-aminomethyldihydrolipoylprotein [mitochondrion] + THF [mitochondrion] + 1.6898e-07 prot_P09624 [cytoplasm] + 1.6898e-07 prot_P39726 [cytoplasm] + 1.6898e-07 prot_P48015 [cytoplasm] + 1.6898e-07 prot_P49095 [cytoplasm] => 5,10-methylenetetrahydrofolate [mitochondrion] + ammonium [mitochondrion] + dihydrolipoylprotein [mitochondrion]
   Genes: GCV3 [YAL044C] and GCV1 [YDR019C] and LPD1 [YFL018C] and GCV2 [YMR189W]

67. glycine-cleavage complex (lipoylprotein) (No1)
   dihydrolipoylprotein [mitochondrion] + NAD [mitochondrion] + 1.6898e-07 prot_P09624 [cytoplasm] + 1.6898e-07 prot_P39726 [cytoplasm] + 1.6898e-07 prot_P48015 [cytoplasm] + 1.6898e-07 prot_P49095 [cytoplasm] => H+ [mitochondrion] + lipoylprotein [mitochondrion] + NADH [mitochondrion]
   Genes: GCV3 [YAL044C] and GCV1 [YDR019C] and LPD1 [YFL018C] and GCV2 [YMR189W]

68. glycine hydroxymethyltransferase (No2)
   1.8519e-05 prot_P37291 [cytoplasm] + pmet_r_0503 [mitochondrion] => 5,10-methylenetetrahydrofolate [mitochondrion] + H2O [mitochondrion] + L-glycine [mitochondrion]
   Genes: SHM2 [YLR058C]

69. glycine hydroxymethyltransferase (reversible) (No2)
   1.7581e-05 prot_P37291 [cytoplasm] + pmet_r_0503_REV [mitochondrion] => L-serine [mitochondrion] + THF [mitochondrion]
   Genes: SHM2 [YLR058C]

70. formate-tetrahydrofolate ligase (reversible) (No2)
   3.2015e-07 prot_P07245 [cytoplasm] + pmet_r_0447_REV [mitochondrion] => ATP [mitochondrion] + formate [mitochondrion] + THF [mitochondrion]
   Genes: ADE3 [YGR204W]

71. methenyltetrahydrifikate cyclohydrolase (reversible) (arm)
   10-formyl-THF + H+ => pmet_r_0724_REV  (mitochondrion)
   Genes: MIS1 [YBR084W] or ADE3 [YGR204W]

72. methenyltetrahydrifikate cyclohydrolase (reversible) (No1)
   3.2015e-07 prot_P09440 [cytoplasm] + pmet_r_0724_REV [mitochondrion] => 5,10-methenyl-THF [mitochondrion] + H2O [mitochondrion]
   Genes: MIS1 [YBR084W]

73. tetrahydrofolate aminomethyltransferase (No1)
   5,10-methenyl-THF [mitochondrion] + H2O [mitochondrion] + 1.6898e-07 prot_P09624 [cytoplasm] + 1.6898e-07 prot_P39726 [cytoplasm] + 1.6898e-07 prot_P48015 [cytoplasm] + 1.6898e-07 prot_P49095 [cytoplasm] => 5-formyltetrahydrofolic acid [mitochondrion] + H+ [mitochondrion]
   Genes: GCV3 [YAL044C] and GCV1 [YDR019C] and LPD1 [YFL018C] and GCV2 [YMR189W]

74. methylenetetrahydrofolate dehydrogenase (NADP) (reversible) (arm)
   5,10-methenyl-THF + NADPH => pmet_r_0733_REV  (mitochondrion)
   Genes: MIS1 [YBR084W] or ADE3 [YGR204W]

75. methylenetetrahydrofolate dehydrogenase (NADP) (reversible) (No1)
   3.2015e-07 prot_P09440 [cytoplasm] + pmet_r_0733_REV [mitochondrion] => 5,10-methylenetetrahydrofolate [mitochondrion] + NADP(+) [mitochondrion]
   Genes: MIS1 [YBR084W]

76. methylenetetrahydrofolate dehydrogenase (NADP) (reversible) (No2)
   3.2015e-07 prot_P07245 [cytoplasm] + pmet_r_0733_REV [mitochondrion] => 5,10-methylenetetrahydrofolate [mitochondrion] + NADP(+) [mitochondrion]
   Genes: ADE3 [YGR204W]

77. methenyltetrahydrifikate cyclohydrolase (reversible) (No2)
   3.2015e-07 prot_P07245 [cytoplasm] + pmet_r_0724_REV [mitochondrion] => 5,10-methenyl-THF [mitochondrion] + H2O [mitochondrion]
   Genes: ADE3 [YGR204W]

78. formate-tetrahydrofolate ligase (No2)
   4.5687e-05 prot_P07245 [cytoplasm] + pmet_r_0447 [mitochondrion] => 10-formyl-THF [mitochondrion] + ADP [mitochondrion] + phosphate [mitochondrion]
   Genes: ADE3 [YGR204W]

79. methenyltetrahydrifikate cyclohydrolase (No2)
   3.2015e-07 prot_P07245 [cytoplasm] + pmet_r_0724 [mitochondrion] => 10-formyl-THF [mitochondrion] + H+ [mitochondrion]
   Genes: ADE3 [YGR204W]

80. methylenetetrahydrofolate dehydrogenase (NADP) (No2)
   3.2015e-07 prot_P07245 [cytoplasm] + pmet_r_0733 [mitochondrion] => 5,10-methenyl-THF [mitochondrion] + NADPH [mitochondrion]
   Genes: ADE3 [YGR204W]

Genes: MET13, MET12, FAU1, DFR1, MIS1, ADE3, ADE8, GCV3, GCV1, LPD1, GCV2, SHM1, SHM2, KGD2, KGD1, ADE16, ADE17, FMT1, MTD1, CDC21